Enzyme classification > EC_1 oxidoreductases > EC_1.1 oxidoreductase acting on CH-OH group of donor
Digitaria exilis, MapMan bin assignment (PLAZA 5.0)

Identifier: 50.1.1
Parent bin: Enzyme classification > EC_1 oxidoreductases

Genes assigned to this bin (189):
Dexi4B01G0010980, Dexi8A01G0016780, Dexi6A01G0004770, Dexi7A01G0012030, Dexi5A01G0037620, Dexi5A01G0022070, Dexi9A01G0026890, Dexi7A01G0014640, Dexi4B01G0015400, Dexi6B01G0006290, Dexi3A01G0025200, Dexi1A01G0025320, Dexi7B01G0014430, Dexi5A01G0020400, Dexi8A01G0016770, Dexi8A01G0016740, Dexi4B01G0015060, Dexi7A01G0003070, Dexi3A01G0021980, Dexi6A01G0007610, DexiUA01G0013020, Dexi9A01G0004090, DexiUA01G0011700, Dexi9A01G0022930, DexiUA01G0010790,
Dexi2A01G0003190, Dexi2B01G0015950, Dexi5B01G0032580, Dexi5A01G0026610, Dexi7A01G0003000, Dexi8B01G0015070, Dexi8A01G0016710, Dexi7A01G0003030, Dexi6B01G0017700, Dexi3A01G0021990, Dexi9A01G0025650, Dexi1B01G0020280, Dexi5B01G0037550, Dexi3A01G0028290, Dexi9B01G0025880, Dexi5A01G0032430, Dexi3A01G0021950, Dexi4B01G0020200, Dexi7A01G0007750, Dexi9B01G0025630, DexiUA01G0023990, Dexi8B01G0015060, Dexi8B01G0015030, Dexi7A01G0019270, Dexi7B01G0003840,
Dexi1B01G0020260, Dexi1A01G0021660, Dexi9A01G0026900, Dexi1B01G0018640, Dexi7B01G0003890, Dexi8B01G0015040, Dexi7A01G0013690, Dexi5B01G0032590, DexiUA01G0004710, Dexi3A01G0021140, DexiUA01G0000340, Dexi7A01G0013670, Dexi7A01G0002980, Dexi9B01G0017060, Dexi9A01G0026940, Dexi3A01G0015940, Dexi4A01G0010650, Dexi9B01G0031820, Dexi9A01G0040120, Dexi7A01G0013610, Dexi7B01G0008760, Dexi7B01G0014400, Dexi2B01G0032030, Dexi3B01G0022660, Dexi9B01G0025640,
Dexi1A01G0025310, Dexi7B01G0019250, Dexi1B01G0020300, Dexi6A01G0007620, Dexi7B01G0008770, Dexi3A01G0016340, Dexi5B01G0032600, Dexi9A01G0025740, Dexi1B01G0020240, Dexi1B01G0008580, Dexi8A01G0016700, Dexi5B01G0032570, Dexi7B01G0004520, Dexi7B01G0012720, DexiUA01G0015860, Dexi9B01G0025890, Dexi4B01G0018000, Dexi1A01G0010360, Dexi7A01G0002990, Dexi7A01G0000820, Dexi3B01G0022610, Dexi7B01G0014480, Dexi2B01G0015990, Dexi2A01G0017040, Dexi5A01G0037670,
Dexi2B01G0002960, Dexi9A01G0026910, DexiUA01G0013090, Dexi7B01G0012010, Dexi5B01G0020560, Dexi2B01G0036040, Dexi7A01G0003040, Dexi8B01G0015020, Dexi7A01G0013620, Dexi1A01G0021650, Dexi7B01G0014390, Dexi5B01G0003570, Dexi2A01G0017020, Dexi8B01G0015050, Dexi5B01G0022210, Dexi4A01G0015480, Dexi9A01G0044960, Dexi7A01G0013630, Dexi2A01G0023190, Dexi7A01G0013660, Dexi7B01G0001760, Dexi6B01G0006310, Dexi9B01G0013190, Dexi7A01G0013650, Dexi3B01G0022630,
Dexi6B01G0004450, Dexi2A01G0017030, Dexi9A01G0015330, Dexi7B01G0015530, Dexi4A01G0018380, Dexi5A01G0020410, Dexi9B01G0003780, Dexi1A01G0019930, Dexi2A01G0017070, Dexi1B01G0020270, Dexi5A01G0032440, Dexi1B01G0024210, Dexi7B01G0014420, Dexi5A01G0003540, Dexi9B01G0039230, Dexi3B01G0022650, Dexi3A01G0021960, Dexi9B01G0022400, Dexi7B01G0014460, Dexi9A01G0044950, Dexi2B01G0021850, Dexi2A01G0012600, Dexi9A01G0006140, Dexi7A01G0007830, Dexi7A01G0011220,
Dexi9B01G0044280, Dexi2A01G0033190, Dexi5B01G0037480, Dexi9B01G0025870, Dexi8B01G0015000, Dexi2A01G0037670, Dexi7B01G0008750, Dexi3B01G0021710, Dexi1B01G0010160, DexiUA01G0002430, Dexi6B01G0004420, Dexi9A01G0033030, Dexi6B01G0004440, DexiUA01G0009170, Dexi3B01G0016250, Dexi7B01G0020090, Dexi9A01G0040110, Dexi9B01G0044290, Dexi1B01G0024200, Dexi2B01G0036690, Dexi2B01G0015970, Dexi1A01G0008910, Dexi7A01G0007820, Dexi7B01G0008710, Dexi7A01G0007810,
Dexi2B01G0015960, Dexi1A01G0021670, Dexi9A01G0025990, Dexi7A01G0003590, Dexi6A01G0004760, Dexi9A01G0033010, DexiUA01G0006120, Dexi8A01G0016790, Dexi9B01G0031800, Dexi9A01G0017360, Dexi7A01G0019280, Dexi8B01G0014990, Dexi7A01G0018480, Dexi7A01G0002700
